AGORA2 Clostridium colicanis 209318: Beta-alanine metabolism
Organism: Clostridium colicanis 209318
4 reactions and 2 genes.

- 4-Aminobutanal + H2O + NAD+ → 4-Aminobutanoate + 2 H+ + NADH in the cytosol. Aminobutyraldehyde Dehydrogenase (EC 1.2.1.-, 1.2.1.19, 1.2.1.3), encoded by HMPREF1092_RS11230.
- 4-Aminobutanal + H2O + NADP+ ⇌ 4-Aminobutanoate + 2 H+ + NADPH in the cytosol. 4-Aminobutyraldehyde:nad[c]+ oxidoreductase (EC 1.2.1.3), encoded by HMPREF1092_RS11230.
- L-aspartate + H+ → beta-alanine + CO2 in the cytosol. Aspartate 1-Decarboxylase (EC 4.1.1.11, 4.1.1.15), encoded by HMPREF1092_RS14000.
- beta-Aminopropion aldehyde + H2O + NAD+ → beta-alanine + 2 H+ + NADH in the cytosol. Beta-Aminopropion Aldehyde:NAD+ Oxidoreductase, encoded by HMPREF1092_RS11230.

Genes: HMPREF1092_RS11230, HMPREF1092_RS14000